One subsystem of Path2Models BMID000000141329, a genome-scale metabolic model of Nectria haematococca (strain 77-13-4 / ATCC MYA-4622 / FGSC 9596 / MPVI): 2 reactions and 4 genes.
The model assigns no subsystems; reactions are grouped by the KEGG pathway of their KEGG reaction, so a group may be only a fragment of its pathway. Arrows are two-way because the pipeline did not curate directions.

reaction | equation | compartment | EC | gene rule | PMID
pyruvate:pyruvate acetaldehydetransferase (decarboxylating) | H(+) + 2 pyruvate ⇌ CO(2) + 2-acetyllactate | intracellular | 2.2.1.6, 4.1.3.18 | NECHADRAFT_59861 or NECHADRAFT_61644 | -
(2R,3S)-3-methylmalate:NAD+ oxidoreductase | NADH(2-) + CO(2) + 2-oxobutanoate ⇌ D-erythro-3-methylmalate(2-) + NAD(+) | intracellular | 1.1.1.85, 1.1.1.n5 | NECHADRAFT_49896 or NECHADRAFT_97083 | -

Subsystem: C5-Branched dibasic acid metabolism